Peptidoglycan biosynthesis in Blautia glucerasea
Subsystem of 536633.7 (emmamglass/ProbioticsAndWomensHealth), a genome-scale metabolic model of Blautia glucerasea. It holds 6 reactions and 11 genes.
The model file names no subsystems; reactions are grouped by the subsystem or pathway that their identifiers have in BiGG, VMH, KEGG or MetaCyc, so a group may be only a fragment of its pathway.
The model names genes by KEGG entries, such as dsf:UWK_01734. These are probably homologs, not this organism's own genes.

- UDP-N-acetylmuramoyl-L-alanyl-D-glutamyl-L-lysine + ATP + Ala-Ala <=> UDP-N-acetylmuramoyl-L-alanyl-D-glutamyl-L-lysyl-D-alanyl-D-alanine + ADP + Phosphate + H+ in the cytosol. Udp-N-Acetylmuramoyl-L-Alanyl-D-Glutamyl-L-Lysine:Alanyl-D-Alanine Ligase (Adp-Forming) (EC 6.3.2.10), encoded by dsf:UWK_01734 or slac:SKTS_14590 or rob:CK5_15220 or halk:CUU95_12670.
- Bactoprenyl diphosphate + H2O => Phosphate + 2 H+ + Undecaprenylphosphate in the cytosol. Undecaprenyl-diphosphate phosphohydrolase (EC 3.6.1.27), encoded by rum:CK1_06740 or rum:CK1_38960 or cari:FNU76_10650 or clt:CM240_0432.
- Undecaprenylphosphate + UDPMurAc(oyl-L-Ala-D-gamma-Glu-L-Lys-D-Ala-D-Ala) <=> MurAc(oyl-L-Ala-D-gamma-Glu-L-Lys-D-Ala-D-Ala)-diphospho- undecaprenol + UMP in the cytosol. Udpmurac(Oyl-L-Ala-D-Gamma-Glu-L-Lys-D-Ala-D-Ala):Undecaprenyl-Phosphate Phospho-N-Acetylmuramoyl-Pentapeptide-Transferase (EC 2.7.8.13), encoded by rob:CK5_17590.
- Undecaprenylphosphate + UDP-N-acetylmuramoyl-L-alanyl-D-glutamyl-6-carboxy-L-lysyl-D-alanyl- D-alanine <=> Undecaprenyl-diphospho-N-acetylmuramoyl-L-alanyl-D-glutamyl-meso-2-6-diaminopimeloyl-D-alanyl-D-alanine + UMP in the cytosol. Udp-N-Acetylmuramoyl-L-Alanyl-Gamma-D-Glutamyl-Meso-2,6-Diaminopimeloyl-D-Alanyl-D-Alanine:Undecaprenyl-Phosphate Phospho-N-Acetylmuramoyl-Pentapeptide-Transferase (EC 2.7.8.13), encoded by rob:CK5_17590.
- Undecaprenyl-diphospho-N-acetylmuramoyl-L-alanyl-D-glutamyl-meso-2-6-diaminopimeloyl-D-alanyl-D-alanine + UDP-N-acetylglucosamine <=> Undecaprenyl-diphospho-N-acetylmuramoyl--N-acetylglucosamine-L-ala-D-glu-meso-2-6-diaminopimeloyl-D-ala-D-ala + UDP in the cytosol. Udp-N-Acetyl-D-Glucosamine:Undecaprenyl-Diphospho-N-Acetylmuramoyl-L-Alanyl-Gamma-D-Glutamyl-Meso-2,6-Diaminopimeloyl-D-Alanyl-D-Alanine 4-Beta-N-Acetylglucosaminlytransferase (EC 2.4.1.227), encoded by rob:CK5_02150 or lxy:O159_16300.
- UDP-N-acetylglucosamine + MurAc(oyl-L-Ala-D-gamma-Glu-L-Lys-D-Ala-D-Ala)-diphospho- undecaprenol <=> Undecaprenyl-diphospho-N-acetylmuramoyl-(N-acetylglucosamine)-L-alanyl-gamma-D-glutamyl-L-lysyl-D-alanyl-D-alanine + UDP in the cytosol. Udp-N-Acetyl-D-Glucosamine:N-Acetyl-Alpha-D-Muramyl(Oyl-L-Ala-Gamma-D-Glu-L-Lys-D-Ala-D-Ala)-Diphosphoundecaprenol 4-Beta-N-Acetylglucosaminlytransferase (EC 2.4.1.227), encoded by rob:CK5_02150 or lxy:O159_16300.